Organism: Lolium perenne
Source: MapMan bin assignment (PLAZA 5.0)

Genes assigned to this bin (2):
- V3.Lp_chr2_0G18464
- V3.Lp_chr7_0.1G8354

MapMan bin: Protein biosynthesis > organelle machinery > translation elongation > elongation factor (EF-G)
Identifier: 17.7.4.3
Parent bin: Protein biosynthesis > organelle machinery > translation elongation
